# Multi-process regulation > calcium-dependent signalling > calcium sensor and kinase (CPK)

Organism: Zoysia japonica ssp. nagirizaki
Source: MapMan bin assignment (PLAZA 5.0)

Genes assigned to this bin (15):
Zjn_sc00008.1.g10620.1.am.mkhc, Zjn_sc00009.1.g07620.1.sm.mkhc, Zjn_sc00009.1.g09060.1.sm.mk, Zjn_sc00012.1.g07850.1.am.mk, Zjn_sc00013.1.g06550.1.sm.mkhc, Zjn_sc00014.1.g06840.1.sm.mkhc, Zjn_sc00015.1.g07010.1.am.mk, Zjn_sc00027.1.g00510.1.am.mkhc, Zjn_sc00028.1.g03130.1.am.mk, Zjn_sc00036.1.g01930.1.am.mkhc, Zjn_sc00040.1.g02880.1.am.mk, Zjn_sc00045.1.g04910.1.sm.mkhc, Zjn_sc00066.1.g00090.1.sm.mk, Zjn_sc00067.1.g00430.1.sm.mk, Zjn_sc00070.1.g00250.1.sm.mk

Identifier: 27.7.4
Parent bin: Multi-process regulation > calcium-dependent signalling
